Organism: Sodalis praecaptivus. Proteins placed by automatic annotation (unreviewed entries).

Sub-pathway: D-alanine from L-alanine
Step 1 of 1: alanine racemase (EC 5.1.1.1). Genes: alr (Sant_1806, W0HSU5)
  L-alanine = D-alanine [RHEA:20249]

Pathway: D-alanine biosynthesis (amino-acid biosynthesis) in Sodalis praecaptivus.
